One subsystem of EMBL GEMs Nafulsella turpanensis ZLM 10, a genome-scale metabolic model of Nafulsella turpanensis ZLM 10: 3 reactions and 2 genes.
The model file names no subsystems; reactions are grouped by the subsystem or pathway that their identifiers have in BiGG, VMH, KEGG or MetaCyc, so a group may be only a fragment of its pathway.

1. Fatty acid  CoA ligase  hexadecanoate, EC 6.2.1.3
   ATP + CoA + Hexadecanoate (n-C16:0) => AMP + Palmitoyl-CoA (n-C16:0CoA) + Diphosphate  (cytosol)
   Genes: WP_017730985.1 or WP_017732105.1

2. Fatty acid  CoA ligase  hexadecenoate
   ATP + CoA + Hexadecenoate (n-C16:1) => AMP + Hexadecenoyl-CoA (n-C16:1CoA) + Diphosphate  (cytosol)
   Genes: WP_017732105.1

3. Fatty acid  CoA ligase  octadecenoate
   ATP + CoA + Octadecenoate (n-C18:1) => AMP + Octadecenoyl-CoA (n-C18:1CoA) + Diphosphate  (cytosol)
   Genes: WP_017732105.1

Genes: WP_017730985.1, WP_017732105.1

Subsystem: Fatty acid activation